Pathway: Valine, leucine and isoleucine biosynthesis - Sphingomonas piscis
KEGG pathway spii00290
Organism: Sphingomonas piscis (Prokaryotes > Bacteria > Alphaproteobacteria > Sphingomonas)
Genes are placed on KEGG's reference pathway by orthology. The organism may not use every step.
Class: Metabolism > Amino acid metabolism

Valine/isoleucine biosynthesis, pyruvate => valine / 2-oxobutanoate => isoleucine (module M00019, complete in this genome):
1. Pyruvate => (S)-2-Acetolactate. (S)-2-Acetolactate + CO2 <=> 2 Pyruvate (R00226, EC 2.2.1.6). Catalysed by acetolactate synthase I/II/III large subunit: G7077_04800; acetolactate synthase II small subunit: G7077_04805.
2. (S)-2-Acetolactate <=> 3-Hydroxy-3-methyl-2-oxobutanoic acid (R05071, EC 1.1.1.86). Catalysed by ketol-acid reductoisomerase: ilvC (G7077_04795).
3. 3-Hydroxy-3-methyl-2-oxobutanoic acid <=> (R)-2,3-Dihydroxy-3-methylbutanoate. (R)-2,3-Dihydroxy-3-methylbutanoate + NADP+ <=> 3-Hydroxy-3-methyl-2-oxobutanoic acid + NADPH + H+ (R04440, EC 1.1.1.86). Catalysed by ketol-acid reductoisomerase: ilvC.
- Alternative to steps 2-3: (S)-2-Acetolactate => (R)-2,3-Dihydroxy-3-methylbutanoate. (R)-2,3-Dihydroxy-3-methylbutanoate + NADP+ <=> (S)-2-Acetolactate + NADPH + H+ (R04439, EC 1.1.1.86). Catalysed by ketol-acid reductoisomerase: ilvC.
4. (R)-2,3-Dihydroxy-3-methylbutanoate => 3-Methyl-2-oxobutanoic acid. (R)-2,3-Dihydroxy-3-methylbutanoate <=> 3-Methyl-2-oxobutanoic acid + H2O (R04441, EC 4.2.1.9). Catalysed by dihydroxy-acid dehydratase: G7077_04790.
5. 3-Methyl-2-oxobutanoic acid => L-Valine. L-Valine + 2-Oxoglutarate <=> 3-Methyl-2-oxobutanoic acid + L-Glutamate (R01214, EC 2.6.1.42). Catalysed by branched-chain amino acid aminotransferase: G7077_02175, G7077_04760.
6. New starting compound: 2-Oxobutanoate => (S)-2-Aceto-2-hydroxybutanoate. Pyruvate + 2-Oxobutanoate <=> (S)-2-Aceto-2-hydroxybutanoate + CO2 (R08648, EC 2.2.1.6). Catalysed by acetolactate synthase I/II/III large subunit: G7077_04800; acetolactate synthase II small subunit: G7077_04805.
7. (S)-2-Aceto-2-hydroxybutanoate <=> (R)-3-Hydroxy-3-methyl-2-oxopentanoate (R05069, EC 1.1.1.86). Catalysed by ketol-acid reductoisomerase: ilvC.
8. (R)-3-Hydroxy-3-methyl-2-oxopentanoate <=> (R)-2,3-Dihydroxy-3-methylpentanoate. (R)-2,3-Dihydroxy-3-methylpentanoate + NADP+ <=> (R)-3-Hydroxy-3-methyl-2-oxopentanoate + NADPH + H+ (R05068, EC 1.1.1.86). Catalysed by ketol-acid reductoisomerase: ilvC.
9. (R)-2,3-Dihydroxy-3-methylpentanoate => (S)-3-Methyl-2-oxopentanoic acid. (R)-2,3-Dihydroxy-3-methylpentanoate <=> (S)-3-Methyl-2-oxopentanoic acid + H2O (R05070, EC 4.2.1.9). Catalysed by dihydroxy-acid dehydratase: G7077_04790.
10. (S)-3-Methyl-2-oxopentanoic acid => L-Isoleucine. L-Isoleucine + 2-Oxoglutarate <=> (S)-3-Methyl-2-oxopentanoic acid + L-Glutamate (R02199, EC 2.6.1.42). Catalysed by branched-chain amino acid aminotransferase: G7077_02175, G7077_04760.

Leucine biosynthesis, 2-oxoisovalerate => 2-oxoisocaproate (module M00432, complete in this genome):
1. 3-Methyl-2-oxobutanoic acid + Acetyl-CoA => alpha-Isopropylmalate. alpha-Isopropylmalate + CoA <=> Acetyl-CoA + 3-Methyl-2-oxobutanoic acid + H2O (R01213, EC 2.3.3.13). Catalysed by 2-isopropylmalate synthase: G7077_04810.
2. alpha-Isopropylmalate <=> (2R,3S)-3-Isopropylmalate. alpha-Isopropylmalate <=> 2-Isopropylmaleate + H2O (R03968, EC 4.2.1.33). Catalysed by 3-isopropylmalate/(R)-2-methylmalate dehydratase large subunit: leuC (G7077_04820); 3-isopropylmalate/(R)-2-methylmalate dehydratase small subunit: leuD (G7077_04825). Then: (2R,3S)-3-Isopropylmalate <=> 2-Isopropylmaleate + H2O (R04001, EC 4.2.1.33). Catalysed by 3-isopropylmalate/(R)-2-methylmalate dehydratase large subunit: leuC; 3-isopropylmalate/(R)-2-methylmalate dehydratase small subunit: leuD.
3. (2R,3S)-3-Isopropylmalate => 4-Methyl-2-oxopentanoate. (2R,3S)-3-Isopropylmalate + NAD+ <=> (2S)-2-Isopropyl-3-oxosuccinate + NADH + H+ (R04426, EC 1.1.1.85). Catalysed by 3-isopropylmalate dehydrogenase: leuB (G7077_04815). Then: 4-Methyl-2-oxopentanoate + CO2 <=> (2S)-2-Isopropyl-3-oxosuccinate (R01652). Non-enzymatic.

Isoleucine biosynthesis, pyruvate => 2-oxobutanoate (module M00535, partly present):
1. Pyruvate => (R)-2-Methylmalate. Reaction R07399. No gene is listed for this step.
2. (R)-2-Methylmalate => 2-Methylmaleate. (R)-2-Methylmalate <=> 2-Methylmaleate + H2O (R03896, EC 4.2.1.35). Catalysed by 3-isopropylmalate/(R)-2-methylmalate dehydratase large subunit: leuC; 3-isopropylmalate/(R)-2-methylmalate dehydratase small subunit: leuD.
3. 2-Methylmaleate => D-erythro-3-Methylmalate. 2-Methylmaleate + H2O <=> D-erythro-3-Methylmalate (R03898, EC 4.2.1.35). Catalysed by 3-isopropylmalate/(R)-2-methylmalate dehydratase large subunit: leuC; 3-isopropylmalate/(R)-2-methylmalate dehydratase small subunit: leuD.
4. D-erythro-3-Methylmalate => 2-Oxobutanoate. 2-Oxobutanoate + CO2 + NADH + H+ <=> D-erythro-3-Methylmalate + NAD+ (R00994, EC 1.1.1.85). Catalysed by 3-isopropylmalate dehydrogenase: leuB.

Further reactions:
- L-Threonine => 2-Oxobutanoate. L-Threonine <=> 2-Oxobutanoate + Ammonia (R00996, EC 4.3.1.19). Catalysed by threonine dehydratase: G7077_10560.
- 3-Methyl-2-oxobutanoic acid => L-Valine. L-Valine + H2O + NAD+ <=> 3-Methyl-2-oxobutanoic acid + Ammonia + NADH + H+ (R01434, EC 1.4.1.9). Catalysed by leucine dehydrogenase: G7077_13780.
- (S)-3-Methyl-2-oxopentanoic acid => L-Isoleucine. L-Isoleucine + NAD+ + H2O <=> (S)-3-Methyl-2-oxopentanoic acid + Ammonia + NADH + H+ (R02196, EC 1.4.1.9). Catalysed by leucine dehydrogenase: G7077_13780.
- L-Leucine <=> 4-Methyl-2-oxopentanoate. L-Leucine + H2O + NAD+ <=> 4-Methyl-2-oxopentanoate + Ammonia + NADH + H+ (R01088, EC 1.4.1.9). Catalysed by leucine dehydrogenase: G7077_13780.
- L-Leucine <=> 4-Methyl-2-oxopentanoate. L-Leucine + 2-Oxoglutarate <=> 4-Methyl-2-oxopentanoate + L-Glutamate (R01090, EC 2.6.1.42). Catalysed by branched-chain amino acid aminotransferase: G7077_02175, G7077_04760.

Modules complete in this genome:
- Valine/isoleucine biosynthesis, pyruvate => valine / 2-oxobutanoate => isoleucine (M00019)
- Isoleucine biosynthesis, threonine => 2-oxobutanoate => isoleucine (M00570)
- Leucine biosynthesis, 2-oxoisovalerate => 2-oxoisocaproate (M00432)
